Organism: Altericroceibacterium indicum. Proteins placed by automatic annotation (unreviewed entries).

Sub-pathway: glutathione from L-cysteine and L-glutamate
Step 2 of 2: glutathione synthase (EC 6.3.2.3). Genes: gshB (GRI39_04080, A0A845A4K5)
  gamma-L-glutamyl-L-cysteine + glycine + ATP = glutathione + ADP + phosphate + H(+) [RHEA:13557]

Pathway: glutathione biosynthesis (sulfur metabolism) in Altericroceibacterium indicum.
